Organism: Segatella buccae ATCC 33574. Proteins placed by automatic annotation (unreviewed entries).

Sub-pathway: (S)-tetrahydrodipicolinate from L-aspartate
Step 1 of 4: aspartate kinase (EC 2.7.2.4). Genes: lysC (HMPREF6485_2617, E6KAG9)
  L-aspartate + ATP = 4-phospho-L-aspartate + ADP [RHEA:23776]
Step 1 of 4: aspartate kinase (EC 2.7.2.4); homoserine dehydrogenase (EC 1.1.1.3). Genes: thrA (HMPREF6485_1721, E6K774)
  L-aspartate + ATP = 4-phospho-L-aspartate + ADP [RHEA:23776]
  L-homoserine + NADP(+) = L-aspartate 4-semialdehyde + NADPH + H(+) [RHEA:15761]
  L-homoserine + NAD(+) = L-aspartate 4-semialdehyde + NADH + H(+) [RHEA:15757]
Step 2 of 4: aspartate-semialdehyde dehydrogenase (EC 1.2.1.11). Genes: asd (HMPREF6485_1369, E6K6Z5)
  L-aspartate 4-semialdehyde + phosphate + NADP(+) = 4-phospho-L-aspartate + NADPH + H(+) [RHEA:24284]
Step 3 of 4: 4-hydroxy-tetrahydrodipicolinate synthase (EC 4.3.3.7). Genes: dapA (HMPREF6485_1749, E6K7A3)
  L-aspartate 4-semialdehyde + pyruvate = (2S,4S)-4-hydroxy-2,3,4,5-tetrahydrodipicolinate + H2O + H(+) [RHEA:34171]

Sub-pathway: DL-2,6-diaminopimelate from (S)-tetrahydrodipicolinate
Step 1 of 1: diaminopimelate dehydrogenase (EC 1.4.1.16). Genes: ddh (HMPREF6485_1260, E6K6L1)
  meso-2,6-diaminopimelate + NADP(+) + H2O = (S)-2-amino-6-oxoheptanedioate + NH4(+) + NADPH + H(+) [RHEA:13561]

Sub-pathway: L-lysine from DL-2,6-diaminopimelate
Step 1 of 1: diaminopimelate decarboxylase (EC 4.1.1.20). Genes: lysA (HMPREF6485_2616, E6KAG8)
  meso-2,6-diaminopimelate + H(+) = L-lysine + CO2 [RHEA:15101]

Pathway: L-lysine biosynthesis via DAP pathway (amino-acid biosynthesis) in Segatella buccae ATCC 33574.
